A KEGG organism pathway
Organism: Salicibibacter halophilus (Prokaryotes > Bacteria > Bacilli > Salicibibacter)
The steps and any description are KEGG's general ones. This genome's genes are matched to them by orthology.

Reaction sequence 1
Step 1: Acetyl-[acyl-carrier protein] + Malonyl-[acyl-carrier protein] => Acetoacetyl-[acp]. Acetyl-[acyl-carrier protein] + Malonyl-[acyl-carrier protein] <=> Acetoacetyl-[acp] + CO2 + Acyl-carrier protein (R04355, EC 2.3.1.179). Catalysed by 3-oxoacyl-[acyl-carrier-protein] synthase II: fabF (EPH95_06870).
Step 2: Acetoacetyl-[acp] <=> (3R)-3-Hydroxybutanoyl-[acyl-carrier protein]. (3R)-3-Hydroxybutanoyl-[acyl-carrier protein] + NADP+ <=> Acetoacetyl-[acp] + NADPH + H+ (R04533, EC 1.1.1.100). Catalysed by 3-oxoacyl-[acyl-carrier protein] reductase: EPH95_01945, EPH95_02565, EPH95_04315, EPH95_04470, fabG (EPH95_04625), EPH95_05475, EPH95_08195, EPH95_13375.
Step 3: (3R)-3-Hydroxybutanoyl-[acyl-carrier protein] <=> But-2-enoyl-[acyl-carrier protein]. (3R)-3-Hydroxybutanoyl-[acyl-carrier protein] <=> But-2-enoyl-[acyl-carrier protein] + H2O (R04428, EC 4.2.1.59). Catalysed by 3-hydroxyacyl-[acyl-carrier-protein] dehydratase: fabZ (EPH95_11865).
Step 4: But-2-enoyl-[acyl-carrier protein] <=> Butyryl-[acp]. Butyryl-[acp] + NAD+ <=> But-2-enoyl-[acyl-carrier protein] + NADH + H+ (R04429, EC 1.3.1.9). Catalysed by enoyl-[acyl-carrier protein] reductase I: fabI (EPH95_06515). Alternatively: Butyryl-[acp] + NADP+ <=> But-2-enoyl-[acyl-carrier protein] + NADPH + H+ (R04430, EC 1.3.1.10, 1.3.1.104). Catalysed by enoyl-[acyl-carrier protein] reductase I: fabI; enoyl-[acyl-carrier protein] reductase III: fabL (EPH95_17465).
Step 5: Butyryl-[acp] + Malonyl-[acyl-carrier protein] => 3-Oxohexanoyl-[acp]. Butyryl-[acp] + Malonyl-[acyl-carrier protein] <=> 3-Oxohexanoyl-[acp] + CO2 + Acyl-carrier protein (R04952, EC 2.3.1.179). Catalysed by 3-oxoacyl-[acyl-carrier-protein] synthase II: fabF.
Step 6: 3-Oxohexanoyl-[acp] <=> (3R)-3-Hydroxyhexanoyl-[acyl-carrier protein]. (3R)-3-Hydroxyhexanoyl-[acyl-carrier protein] + NADP+ <=> 3-Oxohexanoyl-[acp] + NADPH + H+ (R04953, EC 1.1.1.100). Catalysed by 3-oxoacyl-[acyl-carrier protein] reductase: EPH95_01945, EPH95_02565, EPH95_04315, EPH95_04470, fabG, EPH95_05475, EPH95_08195, EPH95_13375.
Step 7: (3R)-3-Hydroxyhexanoyl-[acyl-carrier protein] <=> trans-Hex-2-enoyl-[acp]. (3R)-3-Hydroxyhexanoyl-[acyl-carrier protein] <=> trans-Hex-2-enoyl-[acp] + H2O (R04954, EC 4.2.1.59). Catalysed by 3-hydroxyacyl-[acyl-carrier-protein] dehydratase: fabZ.
Step 8: trans-Hex-2-enoyl-[acp] <=> Hexanoyl-[acp]. Hexanoyl-[acp] + NAD+ <=> trans-Hex-2-enoyl-[acp] + NADH + H+ (R04955, EC 1.3.1.9). Catalysed by enoyl-[acyl-carrier protein] reductase I: fabI. Alternatively: Hexanoyl-[acp] + NADP+ <=> trans-Hex-2-enoyl-[acp] + NADPH + H+ (R04956, EC 1.3.1.10, 1.3.1.104). Catalysed by enoyl-[acyl-carrier protein] reductase I: fabI; enoyl-[acyl-carrier protein] reductase III: fabL.
Step 9: Hexanoyl-[acp] + Malonyl-[acyl-carrier protein] => 3-Oxooctanoyl-[acp]. Hexanoyl-[acp] + Malonyl-[acyl-carrier protein] <=> 3-Oxooctanoyl-[acp] + CO2 + Acyl-carrier protein (R04957, EC 2.3.1.179). Catalysed by 3-oxoacyl-[acyl-carrier-protein] synthase II: fabF.
Step 10: 3-Oxooctanoyl-[acp] <=> (3R)-3-Hydroxyoctanoyl-[acyl-carrier protein]. (3R)-3-Hydroxyoctanoyl-[acyl-carrier protein] + NADP+ <=> 3-Oxooctanoyl-[acp] + NADPH + H+ (R04536, EC 1.1.1.100). Catalysed by 3-oxoacyl-[acyl-carrier protein] reductase: EPH95_01945, EPH95_02565, EPH95_04315, EPH95_04470, fabG, EPH95_05475, EPH95_08195, EPH95_13375.
Step 11: (3R)-3-Hydroxyoctanoyl-[acyl-carrier protein] <=> trans-Oct-2-enoyl-[acp]. (3R)-3-Hydroxyoctanoyl-[acyl-carrier protein] <=> trans-Oct-2-enoyl-[acp] + H2O (R04537, EC 4.2.1.59). Catalysed by 3-hydroxyacyl-[acyl-carrier-protein] dehydratase: fabZ.
Step 12: trans-Oct-2-enoyl-[acp] <=> Octanoyl-[acp]. Octanoyl-[acp] + NAD+ <=> trans-Oct-2-enoyl-[acp] + NADH + H+ (R04958, EC 1.3.1.9). Catalysed by enoyl-[acyl-carrier protein] reductase I: fabI. Alternatively: Octanoyl-[acp] + NADP+ <=> trans-Oct-2-enoyl-[acp] + NADPH + H+ (R04959, EC 1.3.1.10, 1.3.1.104). Catalysed by enoyl-[acyl-carrier protein] reductase I: fabI; enoyl-[acyl-carrier protein] reductase III: fabL.
Step 13: Octanoyl-[acp] + Malonyl-[acyl-carrier protein] => 3-Oxodecanoyl-[acp]. Octanoyl-[acp] + Malonyl-[acyl-carrier protein] <=> 3-Oxodecanoyl-[acp] + CO2 + Acyl-carrier protein (R04960, EC 2.3.1.179). Catalysed by 3-oxoacyl-[acyl-carrier-protein] synthase II: fabF.
Step 14: 3-Oxodecanoyl-[acp] <=> (3R)-3-Hydroxydecanoyl-[acyl-carrier protein]. (3R)-3-Hydroxydecanoyl-[acyl-carrier protein] + NADP+ <=> 3-Oxodecanoyl-[acp] + NADPH (R04534, EC 1.1.1.100). Catalysed by 3-oxoacyl-[acyl-carrier protein] reductase: EPH95_01945, EPH95_02565, EPH95_04315, EPH95_04470, fabG, EPH95_05475, EPH95_08195, EPH95_13375.
Step 15: (3R)-3-Hydroxydecanoyl-[acyl-carrier protein] <=> trans-Dec-2-enoyl-[acp]. (3R)-3-Hydroxydecanoyl-[acyl-carrier protein] <=> trans-Dec-2-enoyl-[acp] + H2O (R04535, EC 4.2.1.59). Catalysed by 3-hydroxyacyl-[acyl-carrier-protein] dehydratase: fabZ.
Step 16: trans-Dec-2-enoyl-[acp] <=> Decanoyl-[acp]. Decanoyl-[acp] + NAD+ <=> trans-Dec-2-enoyl-[acp] + NADH + H+ (R04961, EC 1.3.1.9). Catalysed by enoyl-[acyl-carrier protein] reductase I: fabI. Alternatively: Decanoyl-[acp] + NADP+ <=> trans-Dec-2-enoyl-[acp] + NADPH + H+ (R04962, EC 1.3.1.10, 1.3.1.104). Catalysed by enoyl-[acyl-carrier protein] reductase I: fabI; enoyl-[acyl-carrier protein] reductase III: fabL.
Step 17: Decanoyl-[acp] + Malonyl-[acyl-carrier protein] => 3-Oxododecanoyl-[acp]. Decanoyl-[acp] + Malonyl-[acyl-carrier protein] <=> 3-Oxododecanoyl-[acp] + CO2 + Acyl-carrier protein (R04963, EC 2.3.1.179). Catalysed by 3-oxoacyl-[acyl-carrier-protein] synthase II: fabF.
Step 18: 3-Oxododecanoyl-[acp] <=> (3R)-3-Hydroxydodecanoyl-[acyl-carrier protein]. (3R)-3-Hydroxydodecanoyl-[acyl-carrier protein] + NADP+ <=> 3-Oxododecanoyl-[acp] + NADPH + H+ (R04964, EC 1.1.1.100). Catalysed by 3-oxoacyl-[acyl-carrier protein] reductase: EPH95_01945, EPH95_02565, EPH95_04315, EPH95_04470, fabG, EPH95_05475, EPH95_08195, EPH95_13375.
Step 19: (3R)-3-Hydroxydodecanoyl-[acyl-carrier protein] <=> trans-Dodec-2-enoyl-[acp]. (3R)-3-Hydroxydodecanoyl-[acyl-carrier protein] <=> trans-Dodec-2-enoyl-[acp] + H2O (R04965, EC 4.2.1.59). Catalysed by 3-hydroxyacyl-[acyl-carrier-protein] dehydratase: fabZ.
Step 20: trans-Dodec-2-enoyl-[acp] <=> Dodecanoyl-[acyl-carrier protein]. Dodecanoyl-[acyl-carrier protein] + NAD+ <=> trans-Dodec-2-enoyl-[acp] + NADH + H+ (R04724, EC 1.3.1.9). Catalysed by enoyl-[acyl-carrier protein] reductase I: fabI. Alternatively: Dodecanoyl-[acyl-carrier protein] + NADP+ <=> trans-Dodec-2-enoyl-[acp] + NADPH + H+ (R04725, EC 1.3.1.10, 1.3.1.104). Catalysed by enoyl-[acyl-carrier protein] reductase I: fabI; enoyl-[acyl-carrier protein] reductase III: fabL.
Step 21: Dodecanoyl-[acyl-carrier protein] + Malonyl-[acyl-carrier protein] => 3-Oxotetradecanoyl-[acp]. Dodecanoyl-[acyl-carrier protein] + Malonyl-[acyl-carrier protein] <=> 3-Oxotetradecanoyl-[acp] + CO2 + Acyl-carrier protein (R04726, EC 2.3.1.179). Catalysed by 3-oxoacyl-[acyl-carrier-protein] synthase II: fabF.
Step 22: 3-Oxotetradecanoyl-[acp] <=> (3R)-3-Hydroxytetradecanoyl-[acyl-carrier protein]. (3R)-3-Hydroxytetradecanoyl-[acyl-carrier protein] + NADP+ <=> 3-Oxotetradecanoyl-[acp] + NADPH + H+ (R04566, EC 1.1.1.100). Catalysed by 3-oxoacyl-[acyl-carrier protein] reductase: EPH95_01945, EPH95_02565, EPH95_04315, EPH95_04470, fabG, EPH95_05475, EPH95_08195, EPH95_13375.
Step 23: (3R)-3-Hydroxytetradecanoyl-[acyl-carrier protein] <=> trans-Tetradec-2-enoyl-[acp]. (3R)-3-Hydroxytetradecanoyl-[acyl-carrier protein] <=> trans-Tetradec-2-enoyl-[acp] + H2O (R04568, EC 4.2.1.59). Catalysed by 3-hydroxyacyl-[acyl-carrier-protein] dehydratase: fabZ.
Step 24: trans-Tetradec-2-enoyl-[acp] <=> Tetradecanoyl-[acp]. Tetradecanoyl-[acp] + NAD+ <=> trans-Tetradec-2-enoyl-[acp] + NADH + H+ (R04966, EC 1.3.1.9). Catalysed by enoyl-[acyl-carrier protein] reductase I: fabI. Alternatively: Tetradecanoyl-[acp] + NADP+ <=> trans-Tetradec-2-enoyl-[acp] + NADPH + H+ (R04967, EC 1.3.1.10, 1.3.1.104). Catalysed by enoyl-[acyl-carrier protein] reductase I: fabI; enoyl-[acyl-carrier protein] reductase III: fabL.
Step 25: Tetradecanoyl-[acp] + Malonyl-[acyl-carrier protein] => 3-Oxohexadecanoyl-[acp]. Tetradecanoyl-[acp] + Malonyl-[acyl-carrier protein] <=> 3-Oxohexadecanoyl-[acp] + CO2 + Acyl-carrier protein (R04968, EC 2.3.1.179). Catalysed by 3-oxoacyl-[acyl-carrier-protein] synthase II: fabF.
Step 26: 3-Oxohexadecanoyl-[acp] <=> (3R)-3-Hydroxypalmitoyl-[acyl-carrier protein]. (3R)-3-Hydroxypalmitoyl-[acyl-carrier protein] + NADP+ <=> 3-Oxohexadecanoyl-[acp] + NADPH + H+ (R04543, EC 1.1.1.100). Catalysed by 3-oxoacyl-[acyl-carrier protein] reductase: EPH95_01945, EPH95_02565, EPH95_04315, EPH95_04470, fabG, EPH95_05475, EPH95_08195, EPH95_13375.
Step 27: (3R)-3-Hydroxypalmitoyl-[acyl-carrier protein] <=> trans-Hexadec-2-enoyl-[acp]. (3R)-3-Hydroxypalmitoyl-[acyl-carrier protein] <=> trans-Hexadec-2-enoyl-[acp] + H2O (R04544, EC 4.2.1.59). Catalysed by 3-hydroxyacyl-[acyl-carrier-protein] dehydratase: fabZ.
Step 28: trans-Hexadec-2-enoyl-[acp] <=> Hexadecanoyl-[acp]. Hexadecanoyl-[acp] + NAD+ <=> trans-Hexadec-2-enoyl-[acp] + NADH + H+ (R04969, EC 1.3.1.9). Catalysed by enoyl-[acyl-carrier protein] reductase I: fabI. Alternatively: Hexadecanoyl-[acp] + NADP+ <=> trans-Hexadec-2-enoyl-[acp] + NADPH + H+ (R04970, EC 1.3.1.10, 1.3.1.104). Catalysed by enoyl-[acyl-carrier protein] reductase I: fabI; enoyl-[acyl-carrier protein] reductase III: fabL.

Reaction sequence 2 (genes listed for only part of it)
Step 1: Acetyl-CoA <=> Malonyl-CoA. ATP + Acetyl-CoA + HCO3- <=> ADP + Orthophosphate + Malonyl-CoA (R00742, EC 6.4.1.2). Catalysed by acetyl-CoA carboxylase, biotin carboxylase subunit: accC (EPH95_07905), EPH95_17720; acetyl-CoA carboxylase carboxyl transferase subunit alpha: accA (EPH95_08125); acetyl-CoA carboxylase carboxyl transferase subunit beta: EPH95_08130; acetyl-CoA carboxylase biotin carboxyl carrier protein: EPH95_04250, accB (EPH95_07060), EPH95_07910, EPH95_17725.
Step 2: Malonyl-CoA => Malonyl-[acyl-carrier protein]. Malonyl-CoA + Acyl-carrier protein <=> CoA + Malonyl-[acyl-carrier protein] (R01626, EC 2.3.1.39). Catalysed by [acyl-carrier-protein] S-malonyltransferase: fabD (EPH95_04630).
Step 3: From the substrate of step 1: Acetyl-CoA => Acetyl-[acyl-carrier protein]. Reaction R01624. No gene is listed for this step.
Step 4: Acetyl-[acyl-carrier protein] + Malonyl-[acyl-carrier protein] => Acetoacetyl-[acp]. Reaction R04355 (fabF), as in step 1 of reaction sequence 1.
- Alternative to steps 3-4: Acetyl-CoA + Malonyl-[acyl-carrier protein] => Acetoacetyl-[acp]. Acetyl-CoA + Malonyl-[acyl-carrier protein] <=> Acetoacetyl-[acp] + CoA + CO2 (R10707, EC 2.3.1.180). Catalysed by 3-oxoacyl-[acyl-carrier-protein] synthase III: EPH95_06875.

Further reactions
- Hexadecanoic acid => Palmitoyl-CoA. ATP + Hexadecanoic acid + CoA <=> AMP + Palmitoyl-CoA + Diphosphate (R01280, EC 6.2.1.3). Catalysed by long-chain-fatty-acid---CoA ligase: EPH95_03270, EPH95_04215, EPH95_04285, EPH95_04340, EPH95_04350, EPH95_04515, EPH95_07720, EPH95_13355, EPH95_13395.
- Acyl-[acyl-carrier protein] + Malonyl-[acyl-carrier protein] => 3-Oxoacyl-[acyl-carrier protein]. Acyl-[acyl-carrier protein] + Malonyl-[acyl-carrier protein] <=> 3-Oxoacyl-[acyl-carrier protein] + CO2 + Acyl-carrier protein (R02768, EC 2.3.1.179). Catalysed by 3-oxoacyl-[acyl-carrier-protein] synthase II: fabF.
- 3-Oxoacyl-[acyl-carrier protein] <=> (3R)-3-Hydroxyacyl-[acyl-carrier protein]. (3R)-3-Hydroxyacyl-[acyl-carrier protein] + NADP+ <=> 3-Oxoacyl-[acyl-carrier protein] + NADPH + H+ (R02767, EC 1.1.1.100). Catalysed by 3-oxoacyl-[acyl-carrier protein] reductase: EPH95_01945, EPH95_02565, EPH95_04315, EPH95_04470, fabG, EPH95_05475, EPH95_08195, EPH95_13375.
- (3R)-3-Hydroxyacyl-[acyl-carrier protein] <=> trans-2,3-Dehydroacyl-[acyl-carrier protein]. (3R)-3-Hydroxyacyl-[acyl-carrier protein] <=> trans-2,3-Dehydroacyl-[acyl-carrier protein] + H2O (R10208, EC 4.2.1.59). Catalysed by 3-hydroxyacyl-[acyl-carrier-protein] dehydratase: fabZ.
- trans-2,3-Dehydroacyl-[acyl-carrier protein] <=> Acyl-[acyl-carrier protein]. Acyl-[acyl-carrier protein] + NAD+ <=> trans-2,3-Dehydroacyl-[acyl-carrier protein] + NADH + H+ (R01403, EC 1.3.1.9). Catalysed by enoyl-[acyl-carrier protein] reductase I: fabI.
- trans-2,3-Dehydroacyl-[acyl-carrier protein] <=> Acyl-[acyl-carrier protein]. Acyl-[acyl-carrier protein] + NADP+ <=> trans-2,3-Dehydroacyl-[acyl-carrier protein] + NADPH + H+ (R01404, EC 1.3.1.10, 1.3.1.104). Catalysed by enoyl-[acyl-carrier protein] reductase I: fabI; enoyl-[acyl-carrier protein] reductase III: fabL.
- Hexadecanoyl-[acp] + Malonyl-[acyl-carrier protein] => 3-Oxostearoyl-[acp]. Hexadecanoyl-[acp] + Malonyl-[acyl-carrier protein] <=> 3-Oxostearoyl-[acp] + Acyl-carrier protein + CO2 (R07762, EC 2.3.1.179). Catalysed by 3-oxoacyl-[acyl-carrier-protein] synthase II: fabF.
- 3-Oxostearoyl-[acp] <=> (3R)-3-Hydroxyoctadecanoyl-[acyl-carrier protein]. 3-Oxostearoyl-[acp] + NADPH + H+ <=> (3R)-3-Hydroxyoctadecanoyl-[acyl-carrier protein] + NADP+ (R07763, EC 1.1.1.100). Catalysed by 3-oxoacyl-[acyl-carrier protein] reductase: EPH95_01945, EPH95_02565, EPH95_04315, EPH95_04470, fabG, EPH95_05475, EPH95_08195, EPH95_13375.
- (3R)-3-Hydroxyoctadecanoyl-[acyl-carrier protein] <=> (2E)-Octadecenoyl-[acp]. (3R)-3-Hydroxyoctadecanoyl-[acyl-carrier protein] <=> (2E)-Octadecenoyl-[acp] + H2O (R07764, EC 2.3.1.-, 4.2.1.-). Catalysed by 3-hydroxyacyl-[acyl-carrier-protein] dehydratase: fabZ.
- (2E)-Octadecenoyl-[acp] <=> Octadecanoyl-[acyl-carrier protein]. (2E)-Octadecenoyl-[acp] + NADH + H+ <=> Octadecanoyl-[acyl-carrier protein] + NAD+ (R07765, EC 1.3.1.9). Catalysed by enoyl-[acyl-carrier protein] reductase I: fabI.
- Long-chain fatty acid => Long-chain acyl-CoA. ATP + Long-chain fatty acid + CoA <=> AMP + Diphosphate + Long-chain acyl-CoA (R00390, EC 6.2.1.3). Catalysed by long-chain-fatty-acid---CoA ligase: EPH95_03270, EPH95_04215, EPH95_04285, EPH95_04340, EPH95_04350, EPH95_04515, EPH95_07720, EPH95_13355, EPH95_13395.

Other genes on the map
- acpP (EPH95_04620): acyl carrier protein [K02078]

Name of this pathway: Fatty acid biosynthesis - Salicibibacter halophilus
KEGG pathway sale00061
Class: Metabolism > Lipid metabolism

Modules complete in this genome
- beta-Oxidation, acyl-CoA synthesis (M00086)
- Fatty acid biosynthesis, initiation (M00082)
- Fatty acid biosynthesis, elongation (M00083)
